Protein translocation > chloroplast > inner envelope TIC translocation system > TIC-20 complex
Micromonas commoda, MapMan bin assignment (PLAZA 5.0)

Identifier: 23.1.3.1
Parent bin: Protein translocation > chloroplast > inner envelope TIC translocation system
Child terms with annotated genes: Protein translocation > chloroplast > inner envelope TIC translocation system > TIC-20 complex > component Tic20-I/IV (1); Protein translocation > chloroplast > inner envelope TIC translocation system > TIC-20 complex > component Tic56 (1)

Protein translocation > chloroplast > inner envelope TIC translocation system > TIC-20 complex > component Tic20-I/IV (1):
- MCO10G209

Protein translocation > chloroplast > inner envelope TIC translocation system > TIC-20 complex > component Tic56 (1):
MCO15G063
